Pathway: Peroxisome - Halothiobacillus diazotrophicus
KEGG pathway haz04146
Organism: Halothiobacillus diazotrophicus (Prokaryotes > Bacteria > other Gammaproteobacteria > Halothiobacillus)
The steps and any description are KEGG's general ones. This genome's genes are matched to them by orthology.
Class: Cellular Processes > Transport and catabolism

## Genes
* A9404_06885: NADP-dependent isocitrate dehydrogenase [K00031; EC 1.1.1.42]
* A9404_03510: superoxide dismutase [K04564; EC 1.15.1.1]
